Pathway: Base excision repair - Pseudoleptotrichia goodfellowii
KEGG pathway lgo03410
Organism: Pseudoleptotrichia goodfellowii (Prokaryotes > Bacteria > Fusobacteriota > Pseudoleptotrichia)
Genes are placed on KEGG's reference pathway by orthology. The organism may not use every step.
Class: Genetic Information Processing > Replication and repair

[Genes]
JCM16774_1932: endonuclease III [K10773; EC 3.2.2.-, 4.2.99.18]
JCM16774_1418: uracil-DNA glycosylase family protein [K03648; EC 3.2.2.27]
JCM16774_1908: uracil-DNA glycosylase [K03648; EC 3.2.2.27]
JCM16774_0023: DNA-3-methyladenine glycosylase [K03652; EC 3.2.2.21]
JCM16774_0171: 3-methyladenine DNA glycosylase [K01246; EC 3.2.2.20]
JCM16774_1559: uracil-DNA glycosylase, family 4 [K21929; EC 3.2.2.27]
JCM16774_1125: endonuclease IV [K01151; EC 3.1.21.2]
JCM16774_0278: single-stranded-DNA-specific exonuclease RecJ [K07462; EC 3.1.-.-]
JCM16774_1139: single-stranded-DNA-specific exonuclease RecJ [K07462; EC 3.1.-.-]
JCM16774_1505: NAD-dependent DNA ligase [K01972; EC 6.5.1.2]
